Pathway: Phenylalanine metabolism - Rhodanobacter denitrificans
KEGG pathway rhd00360
Organism: Rhodanobacter denitrificans (Prokaryotes > Bacteria > other Gammaproteobacteria > Rhodanobacter)
Derived from the reference map by orthology, which does not show that the pathway is active here.
Class: Metabolism > Amino acid metabolism

## Reactions
trans-Cinnamate => cis-3-(3-Carboxyethenyl)-3,5-cyclohexadiene-1,2-diol. trans-Cinnamate + Oxygen + NADH + H+ <=> cis-3-(3-Carboxyethenyl)-3,5-cyclohexadiene-1,2-diol + NAD+ (R06783, EC 1.14.12.19). Catalysed by 3-phenylpropionate/trans-cinnamate dioxygenase ferredoxin reductase component: R2APBS1_0314; 3-phenylpropionate/trans-cinnamate dioxygenase ferredoxin component: R2APBS1_1082.
Phenylpropanoate => cis-3-(Carboxy-ethyl)-3,5-cyclo-hexadiene-1,2-diol. Phenylpropanoate + Oxygen + NADH + H+ <=> cis-3-(Carboxy-ethyl)-3,5-cyclo-hexadiene-1,2-diol + NAD+ (R06782, EC 1.14.12.19). Catalysed by 3-phenylpropionate/trans-cinnamate dioxygenase ferredoxin reductase component: R2APBS1_0314; 3-phenylpropionate/trans-cinnamate dioxygenase ferredoxin component: R2APBS1_1082.
Phenylpyruvate <=> L-Phenylalanine. L-Phenylalanine + 2-Oxoglutarate <=> Phenylpyruvate + L-Glutamate (R00694, EC 2.6.1.1, 2.6.1.57, 2.6.1.9). Catalysed by aspartate aminotransferase: R2APBS1_1540; histidinol-phosphate aminotransferase: R2APBS1_1366; aromatic-amino-acid transaminase: R2APBS1_3581.
D-Phenylalanine => Phenylpyruvate. D-Phenylalanine + H2O + Quinone <=> Phenylpyruvate + Ammonia + Hydroquinone (R01374, EC 1.4.5.1). Catalysed by D-amino-acid dehydrogenase: R2APBS1_1568.
Phenylpyruvate => 2-Hydroxyphenylacetate. Phenylpyruvate + Oxygen <=> 2-Hydroxyphenylacetate + CO2 (R01372, EC 1.13.11.27). Catalysed by 4-hydroxyphenylpyruvate dioxygenase: R2APBS1_0536.
2-Phenylacetamide => Phenylacetic acid. 2-Phenylacetamide + H2O <=> Phenylacetic acid + Ammonia (R02540, EC 3.5.1.4). Catalysed by amidase: R2APBS1_1007.
L-Phenylalanine => L-Tyrosine. Tetrahydrobiopterin + L-Phenylalanine + Oxygen <=> Dihydrobiopterin + L-Tyrosine + H2O (R01795, EC 1.14.16.1). Catalysed by phenylalanine-4-hydroxylase: R2APBS1_0035.
